MapMan bin: RNA biosynthesis > transcriptional regulation > bZIP  transcription factor superfamily > TGA transcription factor activity > transcription factor (TGA)
Species: Utricularia gibba
Database: MapMan bin assignment (PLAZA 5.0)
Identifier: 15.5.4.4.1
Parent bin: RNA biosynthesis > transcriptional regulation > bZIP  transcription factor superfamily > TGA transcription factor activity

Genes assigned to this bin (16):
unitig_0.g2063, unitig_0.g2434, unitig_22.g6550, unitig_26.g10267, unitig_32.g10689, unitig_32.g11175, unitig_32.g11820, unitig_37.g12786, unitig_699.g19892, unitig_7.g29869, unitig_736.g22296, unitig_747.g21820, unitig_747.g21945, unitig_748.g8661, unitig_749.g14142, unitig_88.g27733
